Coenzyme A biosynthesis in Rhodococcus xishaensis

Class: Cofactor biosynthesis. Proteins placed by automatic annotation (unreviewed entries).

Sub-pathway: CoA from (R)-pantothenate
Step 1 of 5: pantothenate kinase (EC 2.7.1.33). Genes: coaA (EGT50_08990, A0A3S3ZKJ4), coaX (EGT50_14505, A0A438APV9)
  (R)-pantothenate + ATP = (R)-4'-phosphopantothenate + ADP + H(+) [RHEA:16373]
Step 3 of 5: phosphopantothenoylcysteine decarboxylase (EC 4.1.1.36); phosphopantothenate--cysteine ligase (CTP) (EC 6.3.2.5). Genes: coaBC (EGT50_06115, A0A438B0B2)
  N-[(R)-4-phosphopantothenoyl]-L-cysteine + H(+) = (R)-4'-phosphopantetheine + CO2 [RHEA:16793]
  (R)-4'-phosphopantothenate + L-cysteine + CTP = N-[(R)-4-phosphopantothenoyl]-L-cysteine + CMP + diphosphate + H(+) [RHEA:19397]
Step 4 of 5: pantetheine-phosphate adenylyltransferase (EC 2.7.7.3). Genes: coaD (EGT50_02170, A0A438B383)
  (R)-4'-phosphopantetheine + ATP + H(+) = 3'-dephospho-CoA + diphosphate [RHEA:19801]
Step 5 of 5: dephospho-CoA kinase (EC 2.7.1.24). Genes: coaE (EGT50_04310, A0A438B475)
  3'-dephospho-CoA + ATP = ADP + CoA + H(+) [RHEA:18245]
